A KEGG organism pathway
Organism: Cellulomonas shaoxiangyii (Prokaryotes > Bacteria > Actinomycetota > Cellulomonas)
Genes are placed on KEGG's reference pathway by orthology. The organism may not use every step.

Genes:
* E5225_12695: undecaprenyl/decaprenyl-phosphate alpha-N-acetylglucosaminyl 1-phosphate transferase [K02851; EC 2.7.8.33, 2.7.8.35]

This pathway is O-Antigen repeat unit biosynthesis - Cellulomonas shaoxiangyii.
KEGG pathway celz00542
Class: Metabolism > Glycan biosynthesis and metabolism
